MLX
Organism: Homo sapiens
Evidence: text mining, prediction, high-throughput screens or automatic expansion of pathway diagrams; not curated as such by hand
Identifier: Q9UH92
Protein name: Max-like protein X

Text-mined or predicted regulation:
- SP1 (Transcription factor Sp1) induces transcription of MLX [ExTRI; PMID 20383178]
- Transcription factors without a cited paper, each regulates transcription of MLX: CTCF, ETS1, FOS, HNF4A, MITF, STAT1 [PAZAR, DoRothEA confidence D]; TFAP2C [JASPAR, PAZAR, DoRothEA confidence C]; USF1, ZBTB33 [ENCODE-proximal]